1,6-anhydro-N-acetylmuramate degradation in Roseinatronobacter ekhonensis

Class: Amino-sugar metabolism. Proteins placed by automatic annotation (unreviewed entries).

Member: anhydro-N-acetylmuramic acid kinase (EC 2.7.1.170). Genes: anmK (ROE7235_00679, A0A3B0MMQ0)
  1,6-anhydro-N-acetyl-beta-muramate + ATP + H2O = N-acetyl-D-muramate 6-phosphate + ADP + H(+) [RHEA:24952]
